A KEGG organism pathway
Organism: Rhinopithecus bieti (black snub-nosed monkey) (Eukaryotes > Animals > Mammals > Primates)
Derived from the reference map by orthology, which does not show that the pathway is active here.

Reactions:
L-Tyrosine => L-Tyrosyl-tRNA(Tyr). ATP + L-Tyrosine + tRNA(Tyr) <=> AMP + Diphosphate + L-Tyrosyl-tRNA(Tyr) (R02918, EC 6.1.1.1). Catalysed by tyrosyl-tRNA synthetase: YARS1 (108537228), YARS2 (108538533).
L-Alanine => L-Alanyl-tRNA. ATP + L-Alanine + tRNA(Ala) <=> AMP + Diphosphate + L-Alanyl-tRNA (R03038, EC 6.1.1.7). Catalysed by alanyl-tRNA synthetase: AARS1 (108527438), AARS2 (108533438).
L-Arginine => L-Arginyl-tRNA(Arg). ATP + L-Arginine + tRNA(Arg) <=> AMP + Diphosphate + L-Arginyl-tRNA(Arg) (R03646, EC 6.1.1.19). Catalysed by arginyl-tRNA synthetase: RARS1 (108513602), RARS2 (108522369).
L-Asparagine => L-Asparaginyl-tRNA(Asn). ATP + L-Asparagine + tRNA(Asn) <=> AMP + Diphosphate + L-Asparaginyl-tRNA(Asn) (R03648, EC 6.1.1.22). Catalysed by asparaginyl-tRNA synthetase: NARS1 (108541056), NARS2 (108543217).
L-Asparaginyl-tRNA(Asn) => L-Aspartyl-tRNA(Asn). L-Asparaginyl-tRNA(Asn) + L-Glutamate + Orthophosphate + ADP <=> L-Aspartyl-tRNA(Asn) + L-Glutamine + ATP + H2O (R04212, EC 6.3.5.6). Catalysed by aspartyl-tRNA(Asn)/glutamyl-tRNA(Gln) amidotransferase subunit A: QRSL1 (108533693); aspartyl-tRNA(Asn)/glutamyl-tRNA(Gln) amidotransferase subunit B: GATB (108529053); aspartyl-tRNA(Asn)/glutamyl-tRNA(Gln) amidotransferase subunit C: GATC (108529659).
L-Cysteine => L-Cysteinyl-tRNA(Cys). ATP + L-Cysteine + tRNA(Cys) <=> AMP + Diphosphate + L-Cysteinyl-tRNA(Cys) (R03650, EC 6.1.1.16). Catalysed by cysteinyl-tRNA synthetase: CARS2 (108527062), CARS1 (108538979).
L-Glutamine => Glutaminyl-tRNA. ATP + L-Glutamine + tRNA(Gln) <=> AMP + Diphosphate + Glutaminyl-tRNA (R03652, EC 6.1.1.18). Catalysed by glutaminyl-tRNA synthetase: QARS1 (108527004).
Glutaminyl-tRNA => L-Glutamyl-tRNA(Gln). Glutaminyl-tRNA + L-Glutamate + Orthophosphate + ADP <=> L-Glutamyl-tRNA(Gln) + L-Glutamine + ATP + H2O (R03905, EC 6.3.5.7). Catalysed by aspartyl-tRNA(Asn)/glutamyl-tRNA(Gln) amidotransferase subunit A: QRSL1; aspartyl-tRNA(Asn)/glutamyl-tRNA(Gln) amidotransferase subunit B: GATB; aspartyl-tRNA(Asn)/glutamyl-tRNA(Gln) amidotransferase subunit C: GATC.
Glycine => Glycyl-tRNA(Gly). ATP + Glycine + tRNA(Gly) <=> AMP + Diphosphate + Glycyl-tRNA(Gly) (R03654, EC 6.1.1.14). Catalysed by glycyl-tRNA synthetase: GARS1 (108533231).
L-Histidine => L-Histidyl-tRNA(His). ATP + L-Histidine + tRNA(His) <=> AMP + Diphosphate + L-Histidyl-tRNA(His) (R03655, EC 6.1.1.21). Catalysed by histidyl-tRNA synthetase: HARS1 (108541987), HARS2 (108541988).
L-Isoleucine => L-Isoleucyl-tRNA(Ile). ATP + L-Isoleucine + tRNA(Ile) <=> AMP + Diphosphate + L-Isoleucyl-tRNA(Ile) (R03656, EC 6.1.1.5). Catalysed by isoleucyl-tRNA synthetase: IARS1 (108516303), IARS2 (108528275).
L-Leucine => L-Leucyl-tRNA. ATP + L-Leucine + tRNA(Leu) <=> AMP + Diphosphate + L-Leucyl-tRNA (R03657, EC 6.1.1.4). Catalysed by leucyl-tRNA synthetase: LARS2 (108513758), LARS1 (108529648).
L-Lysine => L-Lysyl-tRNA. ATP + L-Lysine + tRNA(Lys) <=> AMP + Diphosphate + L-Lysyl-tRNA (R03658, EC 6.1.1.6). Catalysed by lysyl-tRNA synthetase, class II: KARS1 (108527411).
L-Methionine => L-Methionyl-tRNA. ATP + L-Methionine + tRNA(Met) <=> AMP + Diphosphate + L-Methionyl-tRNA (R03659, EC 6.1.1.10). Catalysed by methionyl-tRNA synthetase: MARS1 (108519683), MARS2 (108527837).
L-Methionyl-tRNA + 10-Formyltetrahydrofolate <=> Tetrahydrofolate + N-Formylmethionyl-tRNA (R03940, EC 2.1.2.9). Catalysed by methionyl-tRNA formyltransferase: MTFMT (108537473).
L-Phenylalanine => L-Phenylalanyl-tRNA(Phe). ATP + L-Phenylalanine + tRNA(Phe) <=> AMP + Diphosphate + L-Phenylalanyl-tRNA(Phe) (R03660, EC 6.1.1.20). Catalysed by phenylalanyl-tRNA synthetase alpha chain: 108537013, FARSA (108544098); phenylalanyl-tRNA synthetase beta chain: FARSB (108539278).
L-Proline => L-Prolyl-tRNA(Pro). ATP + L-Proline + tRNA(Pro) <=> AMP + Diphosphate + L-Prolyl-tRNA(Pro) (R03661, EC 6.1.1.15). Catalysed by prolyl-tRNA synthetase: PARS2 (108527883); bifunctional glutamyl/prolyl-tRNA synthetase: EPRS1 (108528220).
L-Serine => L-Seryl-tRNA(Ser). ATP + L-Serine + tRNA(Ser) <=> AMP + Diphosphate + L-Seryl-tRNA(Ser) (R03662, EC 6.1.1.11). Catalysed by seryl-tRNA synthetase: SARS2 (108539023).
L-Threonine => L-Threonyl-tRNA(Thr). ATP + L-Threonine + tRNA(Thr) <=> AMP + Diphosphate + L-Threonyl-tRNA(Thr) (R03663, EC 6.1.1.3). Catalysed by threonyl-tRNA synthetase: TARS3 (108522932), TARS1 (108528724), TARS2 (108533293).
L-Tryptophan => L-Tryptophanyl-tRNA(Trp). ATP + L-Tryptophan + tRNA(Trp) <=> AMP + Diphosphate + L-Tryptophanyl-tRNA(Trp) (R03664, EC 6.1.1.2). Catalysed by tryptophanyl-tRNA synthetase: WARS2 (108528154), WARS1 (108542329).
L-Valine => L-Valyl-tRNA(Val). ATP + L-Valine + tRNA(Val) <=> AMP + Diphosphate + L-Valyl-tRNA(Val) (R03665, EC 6.1.1.9). Catalysed by valyl-tRNA synthetase: VARS1 (108520230), VARS2 (108522580).
L-Aspartate => L-Aspartyl-tRNA(Asp). tRNA(Asp) + L-Aspartate + ATP <=> L-Aspartyl-tRNA(Asp) + Diphosphate + AMP (R05577, EC 6.1.1.12). Catalysed by aspartyl-tRNA synthetase: DARS2 (108526273); aspartyl-tRNA synthetase: DARS1 (108539642).
L-Glutamate => L-Glutamyl-tRNA(Glu). tRNA(Glu) + L-Glutamate + ATP <=> L-Glutamyl-tRNA(Glu) + Diphosphate + AMP (R05578, EC 6.1.1.17). Catalysed by glutamyl-tRNA synthetase: EARS2 (108538840); bifunctional glutamyl/prolyl-tRNA synthetase: EPRS1.
L-Serine => L-Seryl-tRNA(Sec). ATP + L-Serine + tRNA(Sec) <=> AMP + Diphosphate + L-Seryl-tRNA(Sec) (R08218, EC 6.1.1.11). Catalysed by seryl-tRNA synthetase: SARS2.
L-Seryl-tRNA(Sec) => O-Phosphoseryl-tRNA(Sec). L-Seryl-tRNA(Sec) + ATP <=> O-Phosphoseryl-tRNA(Sec) + ADP (R08223, EC 2.7.1.164). Catalysed by O-phosphoseryl-tRNA(Sec) kinase: PSTK (108519575).
O-Phosphoseryl-tRNA(Sec) => L-Selenocysteinyl-tRNA(Sec). O-Phosphoseryl-tRNA(Sec) + Selenophosphoric acid + H2O <=> L-Selenocysteinyl-tRNA(Sec) + 2 Orthophosphate (R08224, EC 2.9.1.2). Catalysed by O-phospho-L-seryl-tRNASec:L-selenocysteinyl-tRNA synthase: SEPSECS (108526004).

Other genes on the map:
KEH23_t08 (64988779): tRNA Ala [K14218]
KEH23_t16 (64988769): tRNA Arg [K14219]
KEH23_t09 (64988780): tRNA Asn [K14220]
KEH23_t13 (64988783): tRNA Asp [K14221]
KEH23_t10 (64988781): tRNA Cys [K14222]
KEH23_t05 (64988777): tRNA Gln [K14223]
KEH23_t20 (64988771): tRNA Glu [K14224]
KEH23_t15 (64988768): tRNA Gly [K14225]
KEH23_t17 (64988770): tRNA His [K14226]
KEH23_t04 (64988764): tRNA Ile [K14227]
KEH23_t14 (64988767): tRNA Lys [K14229]
KEH23_t06 (64988778): tRNA Met [K14230]
KEH23_t01 (64988787): tRNA Phe [K14231]
KEH23_t22 (64988786): tRNA Pro [K14232]
KEH23_t21 (64988772): tRNA Thr [K14234]
KEH23_t07 (64988765): tRNA Trp [K14235]
KEH23_t11 (64988782): tRNA Tyr [K14236]

The pathway described above: Aminoacyl-tRNA biosynthesis - Rhinopithecus bieti (black snub-nosed monkey)
KEGG pathway rbb00970
Class: Genetic Information Processing > Translation
